leucine degradation I

Organism: Oryza sativa japonica Nipponbare
Source: RiceCyc 3.0 (computationally predicted pathway/genome database)

Identifier: LEU-DEG2-PWY
Pathway class: Leucine Degradation
Linked pathways: 3-hydroxy-3-methyl-glutaryl-CoA -> mevalonate pathway
Expected taxonomic range: Eukaryota; Bacteria
Evidence: computational

Reactions in order:
1. L-leucine + α-ketoglutarate => L-glutamate + 2-ketoisocaproate (EC 2.6.1.42; BRANCHED-CHAINAMINOTRANSFERLEU-RXN)
   enzyme: branched-chain-amino-acid transaminase, encoded by LOC_Os10g40200.1 (LOC_OS10G40200.1), LOC_Os05g48450.1 (LOC_OS05G48450.1), LOC_Os04g47190.1 (LOC_OS04G47190.1), LOC_Os03g01600.1 (LOC_OS03G01600.1), LOC_Os03g24460.1 (LOC_OS03G24460.1), LOC_Os02g17330.1 (LOC_OS02G17330.1)
   enzyme: branched-chain-amino-acid aminotransferase, putative, expressed, encoded by LOC_Os03g12890.1 (LOC_OS03G12890.1)
2. 2-ketoisocaproate + coenzyme A + NAD+ => isovaleryl-CoA + CO2 + NADH (EC 1.2.1.25; 2KETO-4METHYL-PENTANOATE-DEHYDROG-RXN)
   no enzyme is linked to this step in the database
3. isovaleryl-CoA + FAD => 3-methylcrotonyl-CoA + FADH2 (EC 1.3.99.10; ISOVALERYL-COA-FAD-RXN)
   no enzyme is linked to this step in the database
4. ATP + 3-methylcrotonyl-CoA + HCO3- => ADP + phosphate + 3-methylglutaconyl-CoA (EC 6.4.1.4; METHYLCROTONYL-COA-CARBOXYLASE-RXN)
   enzyme: methylcrotonoyl-CoA carboxylase, encoded by LOC_Os12g41250.1 (LOC_OS12G41250.1)
5. H2O + 3-methylglutaconyl-CoA => 3-hydroxy-3-methyl-glutaryl-CoA (EC 4.2.1.18; METHYLGLUTACONYL-COA-HYDRATASE-RXN)
   no enzyme is linked to this step in the database
6. 3-hydroxy-3-methyl-glutaryl-CoA => acetoacetate + acetyl-CoA (EC 4.1.3.4; HYDROXYMETHYLGLUTARYL-COA-LYASE-RXN)
   enzyme: hydroxymethylglutaryl-CoA lyase, encoded by LOC_Os12g04020.1 (LOC_OS12G04020.1), LOC_Os11g04210.1 (LOC_OS11G04210.1)
   enzyme: hydroxymethylglutaryl-CoA lyase, putative, expressed, encoded by LOC_Os01g16350.1 (LOC_OS01G16350.1)

Genes (11): LOC_Os10g40200.1, LOC_Os05g48450.1, LOC_Os04g47190.1, LOC_Os03g01600.1, LOC_Os03g12890.1, LOC_Os03g24460.1, LOC_Os02g17330.1, LOC_Os12g41250.1, LOC_Os12g04020.1, LOC_Os11g04210.1, LOC_Os01g16350.1
